# TSEN54
Organism: Homo sapiens
Evidence: text mining, prediction, high-throughput screens or automatic expansion of pathway diagrams; not curated as such by hand
Identifier: Q7Z6J9
Protein name: tRNA-splicing endonuclease subunit Sen54

Text-mined or predicted regulation:
1. Transcription factors without a cited paper, each regulates transcription of TSEN54: CTCF [ENCODE-proximal, PAZAR, DoRothEA confidence D]; CXXC4, ELF5, ELK1, RARA, ZKSCAN1 [ReMap, DoRothEA confidence D]; E2F4 [ARACNe-GTEx, PAZAR, DoRothEA confidence D]; EGR1 [PAZAR, ReMap, DoRothEA confidence B]; ETS1, FOXP1, HNF4A, MITF, STAT1, TFAP2C [PAZAR, DoRothEA confidence D]; FOSL1, REST [ENCODE-proximal]